CTP biosynthesis via de novo pathway in Phaeovulum veldkampii DSM 11550

Class: Pyrimidine metabolism. Proteins placed by automatic annotation (unreviewed entries).

Sub-pathway: UDP from UMP (UMPK route)
Step 1 of 1: UMP kinase (EC 2.7.4.22). Genes: pyrH (C5F46_10945, A0A2T4JGQ1)
  UMP + ATP = UDP + ADP [RHEA:24400]

Sub-pathway: CTP from UDP
Step 2 of 2: CTP synthase (glutamine hydrolyzing) (EC 6.3.4.2). Genes: pyrG (C5F46_00915, A0A2T4JN43)
  UTP + L-glutamine + ATP + H2O = CTP + L-glutamate + ADP + phosphate + 2 H(+) [RHEA:26426]
  L-glutamine + H2O = L-glutamate + NH4(+) [RHEA:15889]
  UTP + NH4(+) + ATP = CTP + ADP + phosphate + 2 H(+) [RHEA:16597]
